Vancomycin resistance - Elioraea tepida
KEGG pathway elio01502
Organism: Elioraea tepida (Prokaryotes > Bacteria > Alphaproteobacteria > Elioraea)
Derived from the reference map by orthology, which does not show that the pathway is active here.
Class: Human Diseases > Drug resistance: antimicrobial

Vancomycin (VCM) is a glycopeptide antibiotic agent that inhibits the synthesis of peptidolgycan in the production of bacterial cell walls. It is active in most Gram-positive bacteria and acts by binding to the D-Ala-D-Ala C-terminus of pentapeptide, thus blocking the addition of subunits to the peptidoglycan backbone. The resistance to VCM was first described among enterococci in the late 1980s in Europe. Subsequently, vancomycin-resistant enteococci (VRE) have been observed in many countries. The genes encoding resistance are carried on plasmids that can tranfer themselves from cell to cell and on tranponsons that can jump from plamids to the chromosome. Up to now, at least six resistance operon types are characterized, namely VanA, VanB, VanC, VanD, VanE and VanG. The VanA and VanB operons are detected on plasmids or in the chromosome, whereas the rest are found in the chromosome. In addition, Streptomyces, which is non-pathogenic, non-glycopeptide-producing actinomycete, also shows high-level resistance to VCM. In Streptomyces, novel genes (vanK and vanJ) are characterized with no counterparts found in the resistance clusters of pathogenic bacteria. The expression of vancomycin resistance pathway is induced by the VanS-VanR two component system, and D-Ala-D-Lac or D-Ala-D-Ser dipsipeptides are formed in place of D-Ala-D-Ala dipeptide. Thus, VCM cannot bind to pentadepsipeptide[D-Lac] or pentadepsipeptide[D-Ser]. The D-Ala-D-Lac variation shows high levels of resistance to VCM, especially in VanA type, wheras the D-Ala-D-Ser variation shows low levels of resistance. The modified pepidoglycan can interact with cross-linking enzymes (PBPs), thus cell wall is successfully formed.

Genes:
KO353_04920: D-alanine--D-alanine ligase [K01921; EC 6.3.2.4]
alr (KO353_09050): alanine racemase [K01775; EC 5.1.1.1]
murF (KO353_04885): UDP-N-acetylmuramoyl-tripeptide--D-alanyl-D-alanine ligase [K01929; EC 6.3.2.10]
mraY (KO353_04890): phospho-N-acetylmuramoyl-pentapeptide-transferase [K01000; EC 2.7.8.13]
murG (KO353_04905): undecaprenyldiphospho-muramoylpentapeptide beta-N-acetylglucosaminyltransferase [K02563; EC 2.4.1.227]

Related pathways:
Peptidoglycan biosynthesis
